L-arginine biosynthesis in Mycetocola manganoxydans

Class: Amino-acid biosynthesis. Proteins placed by automatic annotation (unreviewed entries).

Sub-pathway: N(2)-acetyl-L-ornithine from L-glutamate
Step 1 of 4: amino-acid N-acetyltransferase (EC 2.3.1.1); glutamate N-acetyltransferase (EC 2.3.1.35). Genes: argJ (D9V29_10950, A0A3L6ZPG2)
  L-glutamate + acetyl-CoA = N-acetyl-L-glutamate + CoA + H(+) [RHEA:24292]
  N(2)-acetyl-L-ornithine + L-glutamate = N-acetyl-L-glutamate + L-ornithine [RHEA:15349]
Step 2 of 4: acetylglutamate kinase (EC 2.7.2.8). Genes: argB (D9V29_10945, A0A3L6ZPI4)
  N-acetyl-L-glutamate + ATP = N-acetyl-L-glutamyl 5-phosphate + ADP [RHEA:14629]
Step 3 of 4: N-acetyl-gamma-glutamyl-phosphate reductase (EC 1.2.1.38). Genes: argC (D9V29_10955, A0A3L6ZPB0)
  N-acetyl-L-glutamate 5-semialdehyde + phosphate + NADP(+) = N-acetyl-L-glutamyl 5-phosphate + NADPH + H(+) [RHEA:21588]
Step 4 of 4: acetylornithine transaminase (EC 2.6.1.11). Genes: argD (D9V29_10940, A0A3L6ZPI7)
  N(2)-acetyl-L-ornithine + 2-oxoglutarate = N-acetyl-L-glutamate 5-semialdehyde + L-glutamate [RHEA:18049]

Sub-pathway: carbamoyl phosphate from bicarbonate
Step 1 of 1: carbamoyl-phosphate synthase (glutamine-hydrolyzing) (EC 6.3.5.5). Genes: carA (D9V29_05145, A0A3L6ZWW7)
  hydrogencarbonate + L-glutamine + 2 ATP + H2O = carbamoyl phosphate + L-glutamate + 2 ADP + phosphate + 2 H(+) [RHEA:18633]
  L-glutamine + H2O = L-glutamate + NH4(+) [RHEA:15889]
Step 1 of 1: carbamoyl-phosphate synthase (glutamine-hydrolyzing) (EC 6.3.5.5); carbamoyl-phosphate synthase (ammonia) (EC 6.3.4.16). Genes: carB (D9V29_05140, A0A3L6ZXT6)
  hydrogencarbonate + L-glutamine + 2 ATP + H2O = carbamoyl phosphate + L-glutamate + 2 ADP + phosphate + 2 H(+) [RHEA:18633]
  hydrogencarbonate + NH4(+) + 2 ATP = carbamoyl phosphate + 2 ADP + phosphate + 2 H(+) [RHEA:18029]

Sub-pathway: L-arginine from L-ornithine and carbamoyl phosphate
Step 2 of 3: argininosuccinate synthase (EC 6.3.4.5). Genes: argG (D9V29_10930, A0A3L6ZPZ0)
  L-citrulline + L-aspartate + ATP = 2-(N(omega)-L-arginino)succinate + AMP + diphosphate + H(+) [RHEA:10932]
Step 3 of 3: argininosuccinate lyase (EC 4.3.2.1). Genes: argH (D9V29_10925, A0A3L6ZP63)
  2-(N(omega)-L-arginino)succinate = fumarate + L-arginine [RHEA:24020]
